A KEGG organism pathway
Organism: Vagococcus intermedius (Prokaryotes > Bacteria > Bacilli > Vagococcus)
Genes are placed on KEGG's reference pathway by orthology. The organism may not use every step.

Reactions:
- Nicotinate D-ribonucleotide <=> Deamino-NAD+. ATP + Nicotinate D-ribonucleotide <=> Diphosphate + Deamino-NAD+ (R03005, EC 2.7.7.18). Catalysed by nicotinate-nucleotide adenylyltransferase: OL234_07390.
- Deamino-NAD+ => NAD+. ATP + Deamino-NAD+ + Ammonia <=> AMP + Diphosphate + NAD+ (R00189, EC 6.3.1.5). Catalysed by NAD+ synthase: nadE (OL234_09780).
- Nicotinate D-ribonucleotide <=> Nicotinate. Nicotinate D-ribonucleotide + Diphosphate + ADP + Orthophosphate <=> Nicotinate + 5-Phospho-alpha-D-ribose 1-diphosphate + ATP + H2O + H+ (R01724, EC 6.3.4.21). Catalysed by nicotinate phosphoribosyltransferase: OL234_09785.
- Nicotinate D-ribonucleotide => Nicotinate D-ribonucleoside. Nicotinate D-ribonucleotide + H2O <=> Nicotinate D-ribonucleoside + Orthophosphate (R03346, EC 3.1.3.5). Catalysed by 5'-nucleotidase: OL234_04910.
- Nicotinate D-ribonucleoside <=> Nicotinate. Nicotinate D-ribonucleoside + Orthophosphate <=> Nicotinate + alpha-D-Ribose 1-phosphate + H+ (R02295, EC 2.4.2.1). Catalysed by purine-nucleoside phosphorylase: OL234_00160; purine-nucleoside phosphorylase: deoD (OL234_00165).
- Nicotinamide D-ribonucleotide <=> NAD+. ATP + Nicotinamide D-ribonucleotide <=> Diphosphate + NAD+ (R00137, EC 2.7.7.18). Catalysed by nicotinate-nucleotide adenylyltransferase: OL234_07390.
- NAD+ => NADP+. ATP + NAD+ <=> ADP + NADP+ (R00104, EC 2.7.1.23). Catalysed by NAD+ kinase: OL234_01975.
- NAD+ => Nicotinamide. NAD+ + Histone N6-acetyl-L-lysine + H2O <=> Nicotinamide + Histone-L-lysine + O-Acetyl-ADP-ribose + H+ (R10633, EC 2.3.1.286). Catalysed by NAD-dependent protein deacetylase/lipoamidase: OL234_10120.
- NAD+ => Nicotinamide. NAD+ + Protein N6-acetyl-L-lysine + H2O <=> Nicotinamide + Protein lysine + O-Acetyl-ADP-ribose + H+ (R10634, EC 2.3.1.286). Catalysed by NAD-dependent protein deacetylase/lipoamidase: OL234_10120.
- Nicotinamide D-ribonucleotide => Nicotinamide-beta-riboside. Nicotinamide D-ribonucleotide + H2O <=> Nicotinamide-beta-riboside + Orthophosphate (R02323, EC 3.1.3.5). Catalysed by 5'-nucleotidase: OL234_04910.
- Nicotinamide-beta-riboside <=> Nicotinamide. Nicotinamide-beta-riboside + Orthophosphate <=> Nicotinamide + alpha-D-Ribose 1-phosphate (R02294, EC 2.4.2.1). Catalysed by purine-nucleoside phosphorylase: OL234_00160; purine-nucleoside phosphorylase: deoD.

Name of this pathway: Nicotinate and nicotinamide metabolism - Vagococcus intermedius
KEGG pathway vie00760
Class: Metabolism > Metabolism of cofactors and vitamins
